MapMan bin: Protein biosynthesis > organelle machinery > plastidial ribosome > large ribosomal subunit proteome > component psRPL3
Species: Prasinoderma coloniale
Database: MapMan bin assignment (PLAZA 5.0)
Identifier: 17.7.2.1.3
Parent bin: Protein biosynthesis > organelle machinery > plastidial ribosome > large ribosomal subunit proteome

Genes assigned to this bin (1):
- PRCOL_00004909
